Peptidoglycan recycling in Hydrogenovibrio thermophilus

Class: Cell wall biogenesis. Proteins placed by automatic annotation (unreviewed entries).

Member: anhydro-N-acetylmuramic acid kinase (EC 2.7.1.170). Genes: anmK (EPV75_02245, A0A410H6F9)
  1,6-anhydro-N-acetyl-beta-muramate + ATP + H2O = N-acetyl-D-muramate 6-phosphate + ADP + H(+) [RHEA:24952]
Member: UDP-N-acetylmuramate L-alanyl-gamma-D-glutamyl-meso-2,6-diaminoheptanedioate ligase (EC 6.3.2.45). Genes: mpl (EPV75_08480, A0A410H452)
  UDP-N-acetyl-alpha-D-muramate + L-alanyl-gamma-D-glutamyl-meso-2,6-diaminopimelate + ATP = UDP-N-acetyl-alpha-D-muramoyl-L-alanyl-gamma-D-glutamyl-meso-2,6-diaminopimelate + ADP + phosphate + H(+) [RHEA:29563]
Other members. Genes: nagZ (EPV75_07140, A0A410H3F4)
